Organism: Chenopodium quinoa
Source: MapMan bin assignment (MapMan store resource 546)

Subgroup 1 (77):
aur62034128-ra aur62009948-ra aur62004948-ra aur62007536-ra aur62033078-ra aur62028570-ra aur62018385-ra aur62041291-ra aur62013917-ra aur62007835-ra aur62020638-ra aur62030278-ra aur62012705-ra aur62001422-ra aur62000445-ra aur62002345-ra aur62020955-ra aur62023846-ra aur62035186-ra aur62009445-ra aur62016492-ra aur62004100-ra aur62018275-ra aur62034129-ra aur62036211-ra
aur62026729-ra aur62024071-ra aur62013034-ra aur62011806-ra aur62019143-ra aur62021950-ra aur62009733-ra aur62023129-ra aur62026695-ra aur62010042-ra aur62014406-ra aur62021054-ra aur62014567-ra aur62024652-ra aur62041399-ra aur62030640-ra aur62023507-ra aur62043321-ra aur62008004-ra aur62004443-ra aur62033525-ra aur62018468-ra aur62004622-ra aur62024650-ra aur62013553-ra
aur62007834-ra aur62028537-ra aur62010368-ra aur62016126-ra aur62039832-ra aur62005989-ra aur62023517-ra aur62007613-ra aur62011669-ra aur62016851-ra aur62001010-ra aur62031478-ra aur62004732-ra aur62024899-ra aur62011804-ra aur62034488-ra aur62034516-ra aur62004028-ra aur62021952-ra aur62038742-ra aur62041341-ra aur62006793-ra aur62030616-ra aur62034166-ra aur62038993-ra
aur62003183-ra aur62024931-ra

Subgroup 2 (9):
aur62000546-ra, aur62000547-ra, aur62000548-ra, aur62006898-ra, aur62006899-ra, aur62006900-ra, aur62027695-ra, aur62030804-ra, aur62031223-ra

Subgroup 3 (4):
aur62002522-ra, aur62023672-ra, aur62024899-ra, aur62030640-ra

TGA activity (16):
aur62009764-ra, aur62035261-ra, aur62022327-ra, aur62018350-ra, aur62039211-ra, aur62032631-ra, aur62031746-ra, aur62030316-ra, aur62024335-ra, aur62043508-ra, aur62040851-ra, aur62002902-ra, aur62002046-ra, aur62030368-ra, aur62012074-ra, aur62003749-ra

MapMan bin: RNA biosynthesis > transcriptional regulation > bZIP  transcription factor superfamily
Identifier: 15.5.4
Parent bin: RNA biosynthesis > transcriptional regulation
Child terms with annotated genes: RNA biosynthesis > transcriptional regulation > bZIP  transcription factor superfamily > transcription factor (bZIP) (77); RNA biosynthesis > transcriptional regulation > bZIP  transcription factor superfamily > transcription factor (DOG) (9); RNA biosynthesis > transcriptional regulation > bZIP  transcription factor superfamily > transcription factor (HY5) (4); RNA biosynthesis > transcriptional regulation > bZIP  transcription factor superfamily > TGA transcription factor activity (16)
